# Carbapenem biosynthesis - Demequina capsici
KEGG pathway dcp00332
Organism: Demequina capsici (Prokaryotes > Bacteria > Actinomycetota > Demequina)
Projected from a reference pathway through KEGG orthologs, so not all of it need apply to this organism.
Class: Metabolism > Biosynthesis of other secondary metabolites

## Reactions
* L-Glutamate => L-Glutamyl 5-phosphate. ATP + L-Glutamate <=> ADP + L-Glutamyl 5-phosphate (R00239, EC 2.7.2.11). Catalysed by glutamate 5-kinase: proB (RN607_04565).
* L-Glutamyl 5-phosphate => L-Glutamate 5-semialdehyde. L-Glutamate 5-semialdehyde + Orthophosphate + NADP+ <=> L-Glutamyl 5-phosphate + NADPH + H+ (R03313, EC 1.2.1.41). Catalysed by glutamate-5-semialdehyde dehydrogenase: RN607_04585.
